Quorum sensing - Schlesneria sp. DSM 10557
KEGG pathway schl02024
Organism: Schlesneria sp. DSM 10557 (Prokaryotes > Bacteria > Planctomycetota > Schlesneria)
Genes are placed on KEGG's reference pathway by orthology. The organism may not use every step.
Only part of this genome's gene assignments is listed here.
Class: Cellular Processes > Cellular community - prokaryotes

Quorum sensing (QS) is a regulatory system that allows bacteria to share information about cell density and adjust gene expression accordingly. All QS bacteria produce and release chemical signal molecules called autoinducers (AIs) that increase in concentration as a function of cell density. The most commonly studied AIs belong to one of the following three categories: acylated homoserine lactones, also referred to as AI-1, used by Gram-negative bacteria; peptide signals, used by Gram-positive bacteria; and AI-2, used by both Gram-negative and Gram-positive bacteria. QS can be divided into at least 4 steps: production of AIs by the bacterial cell; release of AIs, either actively or passively, into the surrounding environment; recognition of AIs by specific receptors; and leading to changes in gene regulation once they exceed a threshold concentration. The processes controlled by QS include virulence, competence, conjugation, antibiotic production, motility, sporulation, and biofilm formation.

Genes
* trpE (QJS52_09440): anthranilate synthase component I [K01657; EC 4.1.3.27]
* QJS52_05375: aminodeoxychorismate/anthranilate synthase component II [K01658; EC 4.1.3.27]
* QJS52_01220: preprotein translocase subunit SecA [K03070; EC 7.4.2.8]
* secA2 (QJS52_19410): preprotein translocase subunit SecA [K03070; EC 7.4.2.8]
* secA (QJS52_20905): preprotein translocase subunit SecA [K03070; EC 7.4.2.8]
* secE (QJS52_18290): preprotein translocase subunit SecE [K03073]
* secY (QJS52_18445): preprotein translocase subunit SecY [K03076]
* ffh (QJS52_13020): signal recognition particle subunit SRP54 [K03106; EC 3.6.5.4]
* ftsY (QJS52_00775): fused signal recognition particle receptor [K03110]
* yajC (QJS52_08310): preprotein translocase subunit YajC [K03210]
* ribD (QJS52_00445): diaminohydroxyphosphoribosylaminopyrimidine deaminase / 5-amino-6-(5-phosphoribosylamino)uracil reductase [K11752; EC 3.5.4.26, 1.1.1.193]
